Chromatin organisation > post-translational histone modification > histone lysine methylation > class-I histone methyltransferase activities > PRC2 histone methylation complex > associated protein factors > histone H3 methylation reader (PWO)
Triticum dicoccoides, MapMan bin assignment (PLAZA 5.0)

Identifier: 12.3.3.2.1.2.6
Parent bin: Chromatin organisation > post-translational histone modification > histone lysine methylation > class-I histone methyltransferase activities > PRC2 histone methylation complex > associated protein factors

Genes assigned to this bin (6):
LOC119268193, LOC119276035, LOC119356347, LOC119365522, TRIDC6AG041250, TRIDC6BG048210
